AGORA2 Paeniclostridium sordellii R32921: NAD metabolism
Organism: Paeniclostridium sordellii R32921
9 reactions and 11 genes.
Reactions are grouped by the subsystem they have in other AGORA2 strains.

reaction | equation | compartment | EC | gene rule | PMID
NADK: NAD Kinase | ATP + NAD+ -> ADP + H+ + NADP+ | cytoplasm | 2.7.1.23 | Paeniclostridium_sordellii_R32921__.RAST.CDS.2562 | -
NADK2: NAD kinase (dTTP) | dTTP + NAD+ -> dTDP + H+ + NADP+ | cytoplasm | 2.7.1.23 | Paeniclostridium_sordellii_R32921__.RAST.CDS.2562 | -
PNP: Purine-Nucleoside Phosphorylase | phosphate + N-Ribosylnicotinamide <-> H+ + Nicotinamide + alpha-D-Ribose 1-phosphate | cytoplasm | 2.4.2.-, 2.4.2.1 | Paeniclostridium_sordellii_R32921__.RAST.CDS.218 or Paeniclostridium_sordellii_R32921__.RAST.CDS.1209 or Paeniclostridium_sordellii_R32921__.RAST.CDS.2233 or Paeniclostridium_sordellii_R32921__.RAST.CDS.2887 or Paeniclostridium_sordellii_R32921__.RAST.CDS.1017 | -
NNAM: nicotinamidase | H2O + Nicotinamide -> Nicotinate + Ammonium | cytoplasm | 3.5.1.19 | Paeniclostridium_sordellii_R32921__.RAST.CDS.547 | -
NAPRT: NAPRTase | H+ + Nicotinate + 5-Phospho-alpha-D-ribose 1-diphosphate -> Nicotinate D-ribonucleotide + Diphosphate | cytoplasm | 2.4.2.11 | Paeniclostridium_sordellii_R32921__.RAST.CDS.3275 | -
NNATr: Nicotinate-Nucleotide Adenylyltransferase | ATP + H+ + Nicotinate D-ribonucleotide -> Deamino-NAD+ + Diphosphate | cytoplasm | 2.7.7.1, 2.7.7.18 | Paeniclostridium_sordellii_R32921__.RAST.CDS.2493 | -
NADS1: NAD synthase (nh3) | ATP + Deamino-NAD+ + Ammonium -> AMP + H+ + NAD+ + Diphosphate | cytoplasm | 6.3.1.5, 6.3.5.1 | Paeniclostridium_sordellii_R32921__.RAST.CDS.2827 | -
NNDMBRT: Nicotinate-nucleotide dimethylbenzimidazole phosphoribosyltransferase | 5,6-Dimethylbenzimidazole + Nicotinate D-ribonucleotide -> N1-(5-Phospho-alpha-D-ribosyl)-5,6-dimethylbenzimidazole + H+ + Nicotinate | cytoplasm | 2.4.2.21 | Paeniclostridium_sordellii_R32921__.RAST.CDS.3328 | -
NP1_r: nucleotide phosphatase | H+ + Nicotinate + alpha-D-Ribose 1-phosphate <-> Nicotinate D-ribonucleoside + phosphate | cytoplasm | 2.4.2.1 | Paeniclostridium_sordellii_R32921__.RAST.CDS.1017 or Paeniclostridium_sordellii_R32921__.RAST.CDS.1209 or Paeniclostridium_sordellii_R32921__.RAST.CDS.2233 or Paeniclostridium_sordellii_R32921__.RAST.CDS.2887 or Paeniclostridium_sordellii_R32921__.RAST.CDS.218 | -

Genes: Paeniclostridium_sordellii_R32921__.RAST.CDS.2562, Paeniclostridium_sordellii_R32921__.RAST.CDS.2827, Paeniclostridium_sordellii_R32921__.RAST.CDS.3275, Paeniclostridium_sordellii_R32921__.RAST.CDS.547, Paeniclostridium_sordellii_R32921__.RAST.CDS.2493, Paeniclostridium_sordellii_R32921__.RAST.CDS.3328, Paeniclostridium_sordellii_R32921__.RAST.CDS.1017, Paeniclostridium_sordellii_R32921__.RAST.CDS.1209, Paeniclostridium_sordellii_R32921__.RAST.CDS.2233, Paeniclostridium_sordellii_R32921__.RAST.CDS.2887, Paeniclostridium_sordellii_R32921__.RAST.CDS.218